One subsystem of 2683196.3 (emmamglass/ProbioticsAndWomensHealth), a genome-scale metabolic model of Pigmentibacter ruber: 8 reactions and 12 genes.
The model file names no subsystems; reactions are grouped by the subsystem or pathway that their identifiers have in BiGG, VMH, KEGG or MetaCyc, so a group may be only a fragment of its pathway.
The model names genes by KEGG entries, such as sbf:JCM31447_18530. These are probably homologs, not this organism's own genes.

1. 1,4-alpha-D-Glucan:orthophosphate alpha-D-glucosyltransferase, EC 2.4.1.1
   Amylose + Glucose-1-phosphate <=> Starch + Phosphate  (cytosol)
   Genes: sbf:JCM31447_18530

2. maltose glucohydrolase, EC 3.2.1.20
   Maltose + H2O <=> 2 ALPHA-D-GLUCOSE  (cytosol)
   Genes: dco:SAMEA4475696_1400 or kfl:Kfla_4051

3. R06088, EC 3.2.1.20, 3.2.1.26, 3.2.1.48
   H2O + Sucrose <=> ALPHA-D-GLUCOSE + FRUCTOSE  (cytosol)
   Genes: dco:SAMEA4475696_1400 or kfl:Kfla_4051

4. Hexokinase, EC 2.7.1.1, 2.7.1.4
   FRUCTOSE + ATP <=> ADP + H+ + 6-O-phosphonato-beta-D-fructofuranose  (cytosol)
   Genes: bme:BMEI1779 or pph:Ppha_2919

5. UDP glucuronic epimerase, EC 5.1.3.6
   UDPglucuronate <=> UDPgalacturonate  (cytosol)
   Genes: hhl:Halha_0797 or deo:CAY53_10930

6. Maltose alpha-D-glucosylmutase, EC 5.4.99.16
   Maltose <=> TRHL  (cytosol)
   Genes: ntt:TAO_0759

7. beta-D-Glucose 1-phosphate 1,6-phosphomutase, EC 5.4.2.6
   beta-D-Glucose 1-phosphate <=> beta-D-Glucose 6-phosphate  (cytosol)
   Genes: mbu:Mbur_0376 or psyt:DSAG12_02028 or efc:EFAU004_01493

8. Ctp:Alpha-D-Glucose-1-Phosphate Cytidylyltransferase, EC 2.7.7.33
   CTP + Glucose-1-phosphate <=> CDP-glucose + PPi  (cytosol)
   Genes: magn:WV31_13045

Subsystem: Starch and sucrose metabolism